MapMan bin: RNA biosynthesis > transcriptional regulation > MYB  transcription factor superfamily > transcription factor (GARP)
Species: Oryza sativa Kitaake
Database: MapMan bin assignment (PLAZA 5.0)
Identifier: 15.5.2.3
Parent bin: RNA biosynthesis > transcriptional regulation > MYB  transcription factor superfamily

Genes assigned to this bin (41):
- OsKitaake08g123200
- OsKitaake07g014600
- OsKitaake05g216700
- OsKitaake04g228500
- OsKitaake03g162900
- OsKitaake06g244400
- OsKitaake08g158400
- OsKitaake05g214000
- OsKitaake04g248800
- OsKitaake03g165400
- OsKitaake10g177100
- OsKitaake02g298900
- OsKitaake06g180200
- OsKitaake03g261000
- OsKitaake02g058300
- OsKitaake07g123100
- OsKitaake09g042101
- OsKitaake01g098100
- OsKitaake04g299300
- OsKitaake03g349800
- OsKitaake06g273100
- OsKitaake12g195800
- OsKitaake06g248300
- OsKitaake02g147300
- OsKitaake02g031900
- OsKitaake08g163700
- OsKitaake08g123100
- OsKitaake09g042000
- OsKitaake02g296500
- OsKitaake08g039900
- OsKitaake06g210800
- OsKitaake12g193200
- OsKitaake02g283100
- OsKitaake03g351200
- OsKitaake02g381000
- OsKitaake07g277500
- OsKitaake01g054500
- OsKitaake02g054200
- OsKitaake09g089300
- OsKitaake06g147800
- OsKitaake03g025400
